One subsystem of EMBL GEMs Bacillus alkalinitrilicus DSM 22532, a genome-scale metabolic model of Bacillus alkalinitrilicus DSM 22532: 3 reactions and 4 genes.
The model file names no subsystems; reactions are grouped by the subsystem or pathway that their identifiers have in BiGG, VMH, KEGG or MetaCyc, so a group may be only a fragment of its pathway.

- Glycolate + O2 → Glyoxylate + Hydrogen peroxide in the cytosol. Glycolate oxidase (EC 1.1.3.15), encoded by WP_078428877.1.
- Glyoxylate + H2O + NAD+ → 2 H+ + NADH + Oxalate in the cytosol. Glyoxylate oxidase, encoded by WP_078427595.1 or WP_078428152.1.
- Glycine + H2O + O2 → Glyoxylate + Hydrogen peroxide + Ammonium in the cytosol. Glycine oxidase (EC 1.4.3.19, 1.4.3.3), encoded by WP_078428812.1.

Genes: WP_078427595.1, WP_078428152.1, WP_078428877.1, WP_078428812.1

Subsystem: Glyoxylate and dicarboxylate metabolism